# Protein translocation > chloroplast > inner envelope Sec2 post-import insertion system > component SecE2

Organism: Cucumis sativus L.
Source: MapMan bin assignment (PLAZA 5.0)

Genes assigned to this bin (1):
- CsaV3_7G001160

Identifier: 23.1.4.3
Parent bin: Protein translocation > chloroplast > inner envelope Sec2 post-import insertion system
